AGORA2 Haemophilus parainfluenzae 215035 2 ISO5: Tyrosine metabolism
Organism: Haemophilus parainfluenzae 215035 2 ISO5
3 reactions and 3 genes.
Reactions are grouped by the subsystem they have in other AGORA2 strains.

1. prephenate dehydrogenase (PPND), EC 1.3.1.12
   Nicotinamide adenine dinucleotide + Prephenate → 3-(4-hydroxyphenyl)pyruvate + Carbon dioxide + Nicotinamide adenine dinucleotide - reduced  (cytoplasm)
   Genes: Haemophilus_parainfluenzae_215035_2_ISO5__.RAST.CDS.987

2. Tyrosine Transaminase (TYRTA), EC 2.6.1.1, 2.6.1.5, 2.6.1.57, 2.6.1.9
   2-Oxoglutarate + L-tyrosine ⇌ 3-(4-hydroxyphenyl)pyruvate + L-glutamate  (cytoplasm)
   Genes: Haemophilus_parainfluenzae_215035_2_ISO5__.RAST.CDS.1073 or (Haemophilus_parainfluenzae_215035_2_ISO5__.RAST.CDS.44 and unknown gene)

3. PrephenateNADP+ oxidoreductase(decarboxylating) (PPND2), EC 1.3.1.13
   Nicotinamide adenine dinucleotide phosphate + Prephenate → 3-(4-hydroxyphenyl)pyruvate + Carbon dioxide + Nicotinamide adenine dinucleotide phosphate - reduced  (cytoplasm)
   Genes: Haemophilus_parainfluenzae_215035_2_ISO5__.RAST.CDS.987